Organism: Acidianus hospitalis W1, genome GCF_000213215.1 (Crenarchaeota); 1 of 2 orthologous groups of one pathway present.

- AsnB, Asparagine synthetase B (glutamine-hydrolyzing) (COG0367; EC 6.3.5.4): AHOS_RS07655 (WP_013776275.1, 463 aa)
Not found in this genome: AsnA (COG2502)

Pathway or system: Asparagine biosynthesis.
